Gut microbiome atlas model msp_0061: Selenocompound metabolism
Organism: Bacteroides congonensis (metagenomic species pangenome msp_0061)
4 reactions.
The model file names no subsystems; reactions are grouped by the subsystem or pathway that their identifiers have in BiGG, VMH, KEGG or MetaCyc, so a group may be only a fragment of its pathway.

1. ATP:sulfate adenylyltransferase (rxn03373), EC 2.7.7.4
   ATP + Selenate <=> PPi + Adenylylselenate  (cytosol)

2. Selenocystathionine L-homocysteine-lyase (deaminating) (rxn03379), EC 4.4.1.8
   H2O + Selenocystathionine => NH3 + Pyruvate + Selenohomocysteine  (cytosol)

3. Hydrogen selenide:NADP+ oxidoreductase (rxn11571), EC 1.8.1.-
   3 NADPH + 3 H+ + Selenite => 3 H2O + 3 NADP + Selenide  (cytosol)

4. ATP:selenide, water phosphotransferase (rxn02569), EC 2.7.9.3
   H2O + ATP + Selenide <=> Phosphate + AMP + 2 H+ + Selenophosphate  (cytosol)